Organism: Paracidovorax wautersii. Proteins placed by automatic annotation (unreviewed entries).

Member: preQ1 synthase (EC 1.7.1.13). Genes: queF (SAMN04489711_104167, A0A1I2CLP6)
  7-aminomethyl-7-carbaguanine + 2 NADP(+) = 7-cyano-7-carbaguanine + 2 NADPH + 3 H(+) [RHEA:13409]
Member: tRNA-guanosine(34) preQ1 transglycosylase (EC 2.4.2.29). Genes: tgt (SAMN04489711_108178, A0A1I2EWG9)
  7-aminomethyl-7-carbaguanine + guanosine(34) in tRNA = 7-aminomethyl-7-carbaguanosine(34) in tRNA + guanine [RHEA:24104]
Member: S-adenosylmethionine:tRNA ribosyltransferase-isomerase (EC 2.4.99.17). Genes: queA (SAMN04489711_11526, A0A1I2GJX7)
  7-aminomethyl-7-carbaguanosine(34) in tRNA + S-adenosyl-L-methionine = epoxyqueuosine(34) in tRNA + adenine + L-methionine + 2 H(+) [RHEA:32155]
Member: epoxyqueuosine reductase (EC 1.17.99.6). Genes: queG (SAMN04489711_10762, A0A1I2EEI7)
  epoxyqueuosine(34) in tRNA + AH2 = queuosine(34) in tRNA + A + H2O [RHEA:32159]

Pathway: tRNA-queuosine biosynthesis (trna modification) in Paracidovorax wautersii.
